MapMan bin: Coenzyme metabolism > prenylquinone biosynthesis > ubiquinone biosynthesis > accessory protein activities > ABC1-type kinase (COQ8)
Species: Chenopodium quinoa
Database: MapMan bin assignment (MapMan store resource 546)
Identifier: 7.8.3.5.2
Parent bin: Coenzyme metabolism > prenylquinone biosynthesis > ubiquinone biosynthesis > accessory protein activities

Genes assigned to this bin (2):
- aur62043318-ra
- aur62035184-ra
